Organism: Physcomitrium patens
Source: MapMan bin assignment (PLAZA 5.0)

Genes assigned to this bin (1):
- LOC112284269 (protein PLASTID TRANSCRIPTIONALLY ACTIVE 16, chloroplastic)

MapMan bin: RNA biosynthesis > organelle machinery > RNA polymerase activities > plastid-encoded RNA polymerase (PEP) complex > regulatory co-factor components > component TAC16
Identifier: 15.6.1.2.3.6
Parent bin: RNA biosynthesis > organelle machinery > RNA polymerase activities > plastid-encoded RNA polymerase (PEP) complex > regulatory co-factor components
